A KEGG organism pathway
Organism: Kwoniella europaea (Eukaryotes > Fungi > Basidiomycetes > Tremellomycetes)
Projected from a reference pathway through KEGG orthologs, so not all of it need apply to this organism.

Genes
- V865_000068 (91098872): (RefSeq) pH-response regulator protein PalA/RIM20 [K12200]
- V865_002116 (91100920): (RefSeq) uncharacterized protein [K19476]
- V865_004398 (91103199): (RefSeq) uncharacterized protein [K12197]
- V865_003826 (91102628): (RefSeq) vacuolar-sorting protein SNF7 [K12194]
- V865_006396 (91105197): (RefSeq) uncharacterized protein [K15053]
- V865_001229 (91100033): (RefSeq) uncharacterized protein [K12196]
- V865_007600 (91106401): (RefSeq) uncharacterized protein [K12183]

The pathway described above: Virion - Hepatitis viruses - Kwoniella europaea
KEGG pathway ker03272
Class: Genetic Information Processing > Information processing in viruses
